Ppolonicum (Penicillium-GEMs): noradrenaline and adrenaline degradation
Organism: Penicillium polonicum
6 reactions and 4 genes.
The model file names no subsystems; reactions are grouped by the subsystem or pathway that their identifiers have in BiGG, VMH, KEGG or MetaCyc, so a group may be only a fragment of its pathway.

reaction | equation | compartment | EC | gene rule | PMID
no name ENZRXN-16965 | H2O + oxygen + metanephrine => methylamine + 3-methoxy-4-hydroxyphenylglycolaldehyde + hydrogen peroxide | CCO-CYTOSOL | - | PENSP4T00000008548 | -
no name ENZRXN66-5925 | H2O + 3-methoxy-4-hydroxyphenylglycolaldehyde + NAD+ => NADH + 2 H+ + vanillyl mandelate | CCO-CYTOSOL | - | PENSP4T00000004455 | -
no name ENZRXN-16963 | H2O + (R)-adrenaline + oxygen => 3,4-dihydroxyphenylglycolaldehyde + methylamine + hydrogen peroxide | CCO-CYTOSOL | - | PENSP4T00000008548 | -
no name ENZRXN-16962 | (R)-noradrenaline + H2O + oxygen => hydrogen peroxide + ammonium + 3,4-dihydroxyphenylglycolaldehyde | CCO-CYTOSOL | - | PENSP4T00000008548 | -
no name ENZRXN-16966 | S-adenosyl-L-methionine + (R)-noradrenaline => H+ + S-adenosyl-L-homocysteine + normetanephrine | CCO-CYTOSOL | - | PENSP4T00000000109 or PENSP4T00000008386 | -
no name ENZRXN-16964 | H2O + normetanephrine + oxygen => 3-methoxy-4-hydroxyphenylglycolaldehyde + hydrogen peroxide + ammonium | CCO-CYTOSOL | - | PENSP4T00000008548 | -

Genes: PENSP4T00000008548, PENSP4T00000004455, PENSP4T00000000109, PENSP4T00000008386